Fructose and mannose metabolism - Syntrophus buswellii
KEGG pathway sbus00051
Organism: Syntrophus buswellii (Prokaryotes > Bacteria > Thermodesulfobacteriota > Syntrophus)
Projected from a reference pathway through KEGG orthologs, so not all of it need apply to this organism.
Only part of this genome's gene assignments is listed here.
Class: Metabolism > Carbohydrate metabolism

Reactions
GDP-mannose => GDP-4-dehydro-6-deoxy-D-mannose. GDP-mannose <=> GDP-4-dehydro-6-deoxy-D-mannose + H2O (R00888, EC 4.2.1.47). Catalysed by GDPmannose 4,6-dehydratase: gmd (ACJ77P_10410).
D-Glyceraldehyde 3-phosphate <=> Glycerone phosphate (R01015, EC 5.3.1.1). Catalysed by triosephosphate isomerase (TIM): tpiA (ACJ77P_06510).
